# Cell cycle organisation > organelle division > plastid division > FtsZ ring placement > MinD-interacting factor (MCD1)

Organism: Setaria viridis
Source: MapMan bin assignment (PLAZA 5.0)

Genes assigned to this bin (1):
- LOC117864239 (protein MULTIPLE CHLOROPLAST DIVISION SITE 1)

Identifier: 13.6.1.2.2
Parent bin: Cell cycle organisation > organelle division > plastid division > FtsZ ring placement
